EMBL GEMs Isoptericola variabilis JZ7: Cofactor and Prosthetic Group Biosynthesis
Organism: Isoptericola variabilis JZ7
81 reactions and 64 genes.
The model file names no subsystems; reactions are grouped by the subsystem or pathway that their identifiers have in BiGG, VMH, KEGG or MetaCyc, so a group may be only a fragment of its pathway.

1. 3,4-Dihydroxy-2-butanone-4-phosphate synthase (DB4PS), EC 4.1.99.12
   D-Ribulose 5-phosphate -> 3,4-dihydroxy-2-butanone 4-phosphate + Formate + H+  (cytosol)
   Genes: WP_069982558.1 or WP_069984821.1

2. Riboflavin synthase (RBFSa), EC 2.5.1.78
   4-(1-D-Ribitylamino)-5-aminouracil + 3,4-dihydroxy-2-butanone 4-phosphate -> 6,7-Dimethyl-8-(1-D-ribityl)lumazine + 2 H2O + Phosphate  (cytosol)
   Genes: WP_069982557.1 and WP_069984820.1

3. Riboflavin synthase (RBFSb), EC 2.5.1.9
   2 6,7-Dimethyl-8-(1-D-ribityl)lumazine -> 4-(1-D-Ribitylamino)-5-aminouracil + Riboflavin  (cytosol)
   Genes: WP_069982557.1 and WP_069984820.1

4. Riboflavin kinase (RBFK), EC 2.7.1.26
   ATP + Riboflavin -> ADP + FMN + H+  (cytosol)
   Genes: WP_069983587.1 or WP_069983841.1

5. FMN adenylyltransferase (FMNAT), EC 2.7.7.2
   ATP + FMN + H+ -> FAD + Diphosphate  (cytosol)
   Genes: WP_069983841.1

6. FMN reductase (FMNRx), EC 1.5.1.42
   FMN + H+ + NADH -> Reduced FMN + NAD+  (cytosol)
   Genes: WP_069982475.1 or WP_069982980.1 or WP_069983963.1

7. FMN reductase (FMNRx2), EC 1.5.1.39
   FMN + H+ + NADPH -> Reduced FMN + NADP+  (cytosol)
   Genes: WP_069982475.1 or WP_069982980.1

8. 1-deoxy-D-xylulose 5-phosphate synthase (DXPS), EC 2.2.1.7
   Glyceraldehyde 3-phosphate + H+ + Pyruvate -> CO2 + 1-deoxy-D-xylulose 5-phosphate  (cytosol)
   Genes: WP_069984474.1

9. 1-deoxy-D-xylulose reductoisomerase (DXPRIi), EC 1.1.1.267
   1-deoxy-D-xylulose 5-phosphate + H+ + NADPH -> 2-C-methyl-D-erythritol 4-phosphate + NADP+  (cytosol)
   Genes: WP_069984008.1

10. 2-C-methyl-D-erythritol 4-phosphate cytidylyltransferase (MEPCT), EC 2.7.7.60
   2-C-methyl-D-erythritol 4-phosphate + CTP + H+ -> 4-(cytidine 5'-diphospho)-2-C-methyl-D-erythritol + Diphosphate  (cytosol)
   Genes: WP_069983351.1

11. 4-(cytidine 5'-diphospho)-2-C-methyl-D-erythritol kinase (CDPMEK), EC 2.7.1.148
   4-(cytidine 5'-diphospho)-2-C-methyl-D-erythritol + ATP -> 2-phospho-4-(cytidine 5'-diphospho)-2-C-methyl-D-erythritol + ADP + H+  (cytosol)
   Genes: WP_069982749.1

12. 2-C-methyl-D-erythritol 2,4-cyclodiphosphate synthase (MECDPS), EC 4.6.1.12
   2-phospho-4-(cytidine 5'-diphospho)-2-C-methyl-D-erythritol -> 2-C-methyl-D-erythritol 2,4-cyclodiphosphate + CMP  (cytosol)
   Genes: WP_069983352.1

13. 2C-methyl-D-erythritol 2,4 cyclodiphosphate dehydratase (MECDPDH2)
   2-C-methyl-D-erythritol 2,4-cyclodiphosphate + NADH -> 1-hydroxy-2-methyl-2-(E)-butenyl 4-diphosphate + H2O + NAD+  (cytosol)
   Genes: WP_069984290.1

14. 1-hydroxy-2-methyl-2-(E)-butenyl 4-diphosphate reductase (dmpp) (DMPPS), EC 1.17.1.2
   H+ + 1-hydroxy-2-methyl-2-(E)-butenyl 4-diphosphate + NADH -> Dimethylallyl diphosphate + H2O + NAD+  (cytosol)
   Genes: WP_069982678.1 or WP_069983820.1

15. Dimethylallyltranstransferase (DMATT), EC 2.5.1.1
   Dimethylallyl diphosphate + Isopentenyl diphosphate -> Geranyl diphosphate + Diphosphate  (cytosol)
   Genes: WP_069982297.1

16. Geranyltranstransferase (GRTT), EC 2.5.1.10
   Geranyl diphosphate + Isopentenyl diphosphate -> Farnesyl diphosphate + Diphosphate  (cytosol)
   Genes: WP_069982297.1 or WP_069984178.1

17. Octaprenyl pyrophosphate synthase (OCTDPS), EC 2.5.1.90
   Farnesyl diphosphate + 5 Isopentenyl diphosphate -> All-trans-Octaprenyl diphosphate + 5 Diphosphate  (cytosol)
   Genes: WP_069982156.1 or WP_069982297.1 or WP_084818337.1

18. 1,4-dihydroxy-2-naphthoate octaprenyltransferase (DHNAOT)
   1,4-Dihydroxy-2-naphthoate + All-trans-Octaprenyl diphosphate -> 2-Demethylmenaquinone 8 + CO2 + H+ + Diphosphate  (cytosol)
   Genes: WP_069984551.1

19. Isopentenyl-diphosphate D-isomerase (IPDDI), EC 5.3.3.2
   Isopentenyl diphosphate <-> Dimethylallyl diphosphate  (cytosol)
   Genes: WP_069982298.1 or WP_069983106.1

20. 1-hydroxy-2-methyl-2-(E)-butenyl 4-diphosphate reductase (ipdp) (IPDPS), EC 1.17.1.2
   H+ + 1-hydroxy-2-methyl-2-(E)-butenyl 4-diphosphate + NADH -> H2O + Isopentenyl diphosphate + NAD+  (cytosol)
   Genes: WP_069982678.1 or WP_069983820.1

21. Erythrose 4-phosphate dehydrogenase (E4PD), EC 1.2.1.72
   D-Erythrose 4-phosphate + H2O + NAD+ <-> 4-Phospho-D-erythronate + 2 H+ + NADH  (cytosol)
   Genes: WP_069983094.1

22. Erythronate 4-phosphate (4per) dehydrogenase (PERD), EC 1.1.1.290
   4-Phospho-D-erythronate + NAD+ <-> H+ + NADH + 2-Oxo-3-hydroxy-4-phosphobutanoate  (cytosol)

23. O-Phospho-4-hydroxy-L-threonine:2-oxoglutarate aminotransferase (OHPBAT), EC 2.6.1.52
   L-Glutamate + 2-Oxo-3-hydroxy-4-phosphobutanoate <-> 2-Oxoglutarate + O-Phospho-4-hydroxy-L-threonine  (cytosol)
   Genes: WP_069983748.1

24. 4-Hydroxy-L-threonine synthase (4HTHRS), EC 4.2.3.1
   H2O + O-Phospho-4-hydroxy-L-threonine -> 4-Hydroxy-L-threonine + Phosphate  (cytosol)
   Genes: WP_069983784.1

25. 4-Hydroxy-L-threonine kinase (4HTHRK), EC 2.7.1
   4-Hydroxy-L-threonine + ATP -> ADP + H+ + O-Phospho-4-hydroxy-L-threonine  (cytosol)

26. Glutathione oxidoreductase (GTHOr), EC 1.8.1.7
   Oxidized glutathione + H+ + NADPH <-> 2 Reduced glutathione + NADP+  (cytosol)

27. Glutathione hydralase (periplasmic) (GTHRDHpp), EC 3.4.19, 3.4.19.13
   Reduced glutathione + H2O -> Cys-Gly + L-Glutamate  (periplasm)
   Genes: WP_069982669.1

28. GTP cyclohydrolase I (GTPCI), EC 3.5.4.16
   GTP + H2O -> 2-Amino-4-hydroxy-6-(erythro-1,2,3-trihydroxypropyl)dihydropteridine triphosphate + Formate + H+  (cytosol)
   Genes: WP_069984566.1

29. Dihydroneopterin triphosphate pyrophosphatase (DNTPPA), EC 3.6.1.67
   2-Amino-4-hydroxy-6-(erythro-1,2,3-trihydroxypropyl)dihydropteridine triphosphate + H2O -> Dihydroneopterin monophosphate + H+ + Diphosphate  (cytosol)
   Genes: WP_069982722.1 or WP_069983520.1 or WP_069983608.1 or WP_069983819.1 or WP_069984575.1

30. Dihydroneopterin monophosphate dephosphorylase (DNMPPA), EC 3.6.1.-
   Dihydroneopterin monophosphate + H2O -> Dihydroneopterin + Phosphate  (cytosol)
   Genes: WP_069984575.1

31. Dihydroneopterin aldolase reversible (DHNPA2r), EC 4.1.2.25
   Dihydroneopterin <-> 6-hydroxymethyl dihydropterin + Glycolaldehyde  (cytosol)

32. 6-hydroxymethyl-dihydropterin pyrophosphokinase (HPPK2), EC 2.7.6.3
   6-hydroxymethyl dihydropterin + ATP -> 6-hydroxymethyl-dihydropterin pyrophosphate + AMP + H+  (cytosol)

33. Dihydropteroate synthase (DHPS2), EC 2.5.1.15
   4-Aminobenzoate + 6-hydroxymethyl-dihydropterin pyrophosphate -> Dihydropteroate + Diphosphate  (cytosol)
   Genes: WP_084818280.1 or WP_084818312.1

34. Dihydrofolate synthase (DHFS), EC 6.3.2.17
   ATP + Dihydropteroate + L-Glutamate -> ADP + 7,8-Dihydrofolate + H+ + Phosphate  (cytosol)
   Genes: WP_069983454.1

35. Dihydrofolate reductase (DHFR), EC 1.5.1.3
   7,8-Dihydrofolate + H+ + NADPH <-> NADP+ + 5,6,7,8-Tetrahydrofolate  (cytosol)
   Genes: WP_069982746.1

36. GTP cyclohydrolase II (25drapp) (GTPCII2), EC 3.5.4.25
   GTP + 3 H2O -> 2,5-Diamino-6-(ribosylamino)-4-(3H)-pyrimidinone 5'-phosphate + Formate + 2 H+ + Diphosphate  (cytosol)
   Genes: WP_069982558.1

37. Diaminohydroxyphosphoribosylaminopryrimidine deaminase (25drapp) (DHPPDA2), EC 3.5.4.26
   2,5-Diamino-6-(ribosylamino)-4-(3H)-pyrimidinone 5'-phosphate + H+ + H2O -> 5-Amino-6-(5'-phosphoribosylamino)uracil + Ammonium  (cytosol)
   Genes: WP_084818347.1

38. 5-amino-6-(5-phosphoribosylamino)uracil reductase (APRAUR), EC 1.1.1.193
   5-Amino-6-(5'-phosphoribosylamino)uracil + H+ + NADPH -> 5-Amino-6-(5'-phosphoribitylamino)uracil + NADP+  (cytosol)

39. Pyrimidine phosphatase (PMDPHT), EC 3.1.3.-
   5-Amino-6-(5'-phosphoribitylamino)uracil + H2O -> 4-(1-D-Ribitylamino)-5-aminouracil + Phosphate  (cytosol)

40. GTP diphosphokinase (GTPDPK), EC 2.7.6.5
   ATP + GTP -> AMP + Guanosine 3'-diphosphate 5'-triphosphate + H+  (cytosol)
   Genes: WP_069984072.1 or WP_084818194.1

41. Guanosine 3'-diphosphate 5'-triphosphate 3'-diphosphatase (GDPTPDP), EC 3.1.7.2
   Guanosine 3'-diphosphate 5'-triphosphate + H2O -> GTP + Diphosphate  (cytosol)

42. Hydroxyethylthiazole kinase (HETZK), EC 2.7.1.50
   4-Methyl-5-(2-hydroxyethyl)-thiazole + ATP -> 4-Methyl-5-(2-phosphoethyl)-thiazole + ADP + H+  (cytosol)

43. Thiamine-phosphate diphosphorylase (TMPPP), EC 2.5.1.3
   2-Methyl-4-amino-5-hydroxymethylpyrimidine diphosphate + 4-Methyl-5-(2-phosphoethyl)-thiazole + H+ -> Diphosphate + Thiamin monophosphate  (cytosol)

44. Thiamine-phosphate kinase (TMPK), EC 2.7.4.16
   ATP + Thiamin monophosphate -> ADP + Thiamine diphosphate  (cytosol)

45. Hydroxymethylpyrimidine kinase (ATP) (HMPK1), EC 2.7.1.49
   4-Amino-5-hydroxymethyl-2-methylpyrimidine + ATP -> 4-Amino-2-methyl-5-phosphomethylpyrimidine + ADP + H+  (cytosol)
   Genes: WP_069983397.1

46. Phosphomethylpyrimidine kinase (PMPK), EC 2.7.4.7
   4-Amino-2-methyl-5-phosphomethylpyrimidine + ATP -> 2-Methyl-4-amino-5-hydroxymethylpyrimidine diphosphate + ADP  (cytosol)
   Genes: WP_069983397.1

47. Isochorismate synthase (ICHORS), EC 5.4.4.2
   Chorismate <-> Isochorismate  (cytosol)
   Genes: WP_084817980.1

48. 3-methyl-2-oxobutanoate hydroxymethyltransferase (MOHMT), EC 2.1.2.11
   3-Methyl-2-oxobutanoate + H2O + 5,10-Methylenetetrahydrofolate -> 2-Dehydropantoate + 5,6,7,8-Tetrahydrofolate  (cytosol)

49. 2-dehydropantoate 2-reductase (DPR), EC 1.1.1.169
   2-Dehydropantoate + H+ + NADPH -> NADP+ + (R)-Pantoate  (cytosol)
   Genes: WP_069984192.1

50. Pantothenate synthase (PANTS), EC 6.3.2.1
   Beta-Alanine + ATP + (R)-Pantoate -> AMP + H+ + (R)-Pantothenate + Diphosphate  (cytosol)

51. Pantothenate kinase (PNTK), EC 2.7.1.33
   ATP + (R)-Pantothenate -> D-4'-Phosphopantothenate + ADP + H+  (cytosol)
   Genes: WP_084817739.1

52. Phosphopantothenate-cysteine ligase (PPNCL2), EC 6.3.2.5
   D-4'-Phosphopantothenate + CTP + L-Cysteine -> N-((R)-4-Phosphopantothenoyl)-L-cysteine + CMP + H+ + Diphosphate  (cytosol)
   Genes: WP_069984479.1

53. Phosphopantothenoylcysteine decarboxylase (PPCDC), EC 4.1.1.36
   N-((R)-4-Phosphopantothenoyl)-L-cysteine + H+ -> CO2 + Pantetheine 4'-phosphate  (cytosol)
   Genes: WP_069984479.1

54. Pantetheine-phosphate adenylyltransferase (PTPATi), EC 2.7.7.3
   ATP + H+ + Pantetheine 4'-phosphate -> Dephospho-CoA + Diphosphate  (cytosol)
   Genes: WP_069984445.1

55. Dephospho-CoA kinase (DPCOAK), EC 2.7.1.24
   ATP + Dephospho-CoA -> ADP + CoA + H+  (cytosol)

56. NAD diphosphatase (NADDP), EC 3.6.1.9
   H2O + NAD+ -> AMP + 2 H+ + NMN  (cytosol)
   Genes: WP_084817988.1 or WP_084818298.1

57. Nicotinamide-nucleotide amidase (NMNDA), EC 3.5.1.42
   H2O + NMN -> Ammonium + Nicotinate D-ribonucleotide  (cytosol)

58. NAD kinase (NADK), EC 2.7.1.23
   ATP + NAD+ -> ADP + H+ + NADP+  (cytosol)
   Genes: WP_069982508.1

59. NAD nucleosidase (NADN), EC 3.5.1.-
   H2O + NAD+ -> ADPribose + H+ + Nicotinamide  (cytosol)

60. Nicotinamidase (NNAM), EC 3.5.1.19
   H2O + Nicotinamide -> Nicotinate + Ammonium  (cytosol)
   Genes: WP_084818212.1

61. Nicotinic acid mononucleotide pyrophosphorylase (NAMNPP), EC 6.3.4.21
   ATP + H2O + Nicotinate + 5-Phospho-alpha-D-ribose 1-diphosphate -> ADP + Nicotinate D-ribonucleotide + Phosphate + Diphosphate  (cytosol)
   Genes: WP_069982650.1

62. O-succinylbenzoate-CoA synthase (SUCBZS), EC 4.2.1.113
   2-Succinyl-6-hydroxy-2,4-cyclohexadiene-1-carboxylate -> H2O + O-Succinylbenzoate  (cytosol)
   Genes: WP_069984554.1

63. O-succinylbenzoate-CoA ligase (SUCBZL), EC 6.2.1.26
   ATP + CoA + O-Succinylbenzoate -> AMP + Diphosphate + O-Succinylbenzoyl-CoA  (cytosol)
   Genes: WP_084818275.1

64. Naphthoate synthase (NPHS), EC 4.1.3.36
   O-Succinylbenzoyl-CoA -> CoA + 1,4-Dihydroxy-2-naphthoate  (cytosol)
   Genes: WP_069984553.1

65. Thiamine kinase (TMK), EC 2.7.1.89
   ATP + Thiamin -> ADP + H+ + Thiamin monophosphate  (cytosol)

66. Coproporphyrinogen oxidase (O2 required) (CPPPGO), EC 1.3.3.3
   Coproporphyrinogen III + 2 H+ + O2 -> 2 CO2 + 2 H2O + Protoporphyrinogen IX  (cytosol)
   Genes: WP_069984500.1

67. Protoporphyrinogen oxidase (aerobic) (PPPGO), EC 1.3.3.4
   1.5 O2 + Protoporphyrinogen IX -> 3 H2O + Protoporphyrin  (cytosol)

68. Ferrochelatase (FCLT), EC 4.99.1.1
   Fe2+ + Protoporphyrin -> 2 H+ + Protoheme  (cytosol)
   Genes: WP_069984768.1

69. Glutamate-1-semialdehyde aminotransferase (G1SAT), EC 5.4.3.8
   L-Glutamate 1-semialdehyde <-> 5-Amino-4-oxopentanoate  (cytosol)
   Genes: WP_069984237.1

70. Porphobilinogen synthase (PPBNGS), EC 4.2.1.24
   2 5-Amino-4-oxopentanoate -> H+ + 2 H2O + Porphobilinogen  (cytosol)
   Genes: WP_069984239.1

71. Hydroxymethylbilane synthase (HMBS), EC 4.3.1.8
   H2O + 4 Porphobilinogen -> Hydroxymethylbilane + 4 Ammonium  (cytosol)

72. Uroporphyrinogen-III synthase (UPP3S), EC 4.2.1.75
   Hydroxymethylbilane -> H2O + Uroporphyrinogen III  (cytosol)

73. Uroporphyrinogen methyltransferase (UPP3MT), EC 2.1.1.107
   2 S-Adenosyl-L-methionine + Uroporphyrinogen III -> 2 S-Adenosyl-L-homocysteine + Dihydrosirohydrochlorin + H+  (cytosol)
   Genes: WP_069983572.1

74. Sirohydrochlorin dehydrogenase (NAD) (SHCHD2), EC 1.3.1.76
   Dihydrosirohydrochlorin + NAD+ -> H+ + NADH + Sirohydrochlorin  (cytosol)
   Genes: WP_069983572.1

75. Sirohydrochlorin ferrochelatase (SHCHF), EC 4.99.1.4
   Fe2+ + Sirohydrochlorin -> 3 H+ + Siroheme  (cytosol)
   Genes: WP_069983572.1

76. SHCHD3
   Dihydrosirohydrochlorin + NAD+ -> H+ + NADH + Sirohydrochlorin 2  (cytosol)
   Genes: WP_069983572.1

77. Uroporphyrinogen decarboxylase (uroporphyrinogen III) (UPPDC1), EC 4.1.1.37
   4 H+ + Uroporphyrinogen III -> 4 CO2 + Coproporphyrinogen III  (cytosol)
   Genes: WP_069984744.1

78. Glutamyl-tRNA reductase (GLUTRR), EC 1.2.1.70
   L-Glutamyl-tRNA(Glu) + H+ + NADPH -> L-Glutamate 1-semialdehyde + NADP+ + TRNA (Glu)  (cytosol)
   Genes: WP_084818327.1

79. Glutamyl-tRNA synthetase (GLUTRS), EC 6.1.1.24
   ATP + L-Glutamate + TRNA (Glu) -> AMP + L-Glutamyl-tRNA(Glu) + Diphosphate  (cytosol)
   Genes: WP_069984242.1

80. Hypothetical enyme (HYPOE), EC 3.1.3.74
   H2O + Pyridoxamine 5'-phosphate -> Phosphate + Pyridoxamine  (cytosol)
   Genes: WP_069983358.1

81. Pyridoxamine kinase (PYDAMK), EC 2.7.1.35
   ATP + Pyridoxamine -> ADP + H+ + Pyridoxamine 5'-phosphate  (cytosol)